Fatty acid beta-oxidation in Nocardioides iriomotensis

Class: Lipid metabolism. Proteins placed by automatic annotation (unreviewed entries).

Member: 3-hydroxyacyl-CoA dehydrogenase (EC 1.1.1.35). Genes: ETU37_17090 (A0A4Q5IYL4), ETU37_12195 (A0A4Q5J383)
  a (3S)-3-hydroxyacyl-CoA + NAD(+) = a 3-oxoacyl-CoA + NADH + H(+) [RHEA:22432]
